Protein modification > glycosylation > N-linked glycosylation > dolichol-phosphate biosynthesis > dehydro-dolichyl diphosphate synthase *(DPS)
Solanum tuberosum, MapMan bin assignment (Mercator4 v7, UniTato)

Identifier: 18.1.1.1.2
Parent bin: Protein modification > glycosylation > N-linked glycosylation > dolichol-phosphate biosynthesis

Genes assigned to this bin (11):
LOC102581796 Soltu.DM.06G016630 Soltu.DM.06G016730 Soltu.DM.06G016880 Soltu.DM.06G016930 Soltu.DM.06G032220 Soltu.DM.06G032230 Soltu.DM.08G003170 Soltu.DM.10G022710 Soltu.DM.10G022720 Soltu.DM.12G000270
